Organism: Massilia atriviolacea. Proteins placed by automatic annotation (unreviewed entries).

Sub-pathway: UMP from uracil
Step 1 of 1: uracil phosphoribosyltransferase (EC 2.4.2.9). Genes: upp (EJB06_26960, A0A430HEE8)
  UMP + diphosphate = 5-phospho-alpha-D-ribose 1-diphosphate + uracil [RHEA:13017]

Sub-pathway: UMP from uridine
Step 1 of 1: uridine/cytidine kinase (EC 2.7.1.48). Genes: udk (EJB06_28870, A0A430HDI0)
  uridine + ATP = UMP + ADP + H(+) [RHEA:16825]
  cytidine + ATP = CMP + ADP + H(+) [RHEA:24674]

Pathway: UMP biosynthesis via salvage pathway (pyrimidine metabolism) in Massilia atriviolacea.
